Regulon: LOC101497340 targets
Species: Cicer arietinum
Database: PlantRegMap
Product: squamosa promoter-binding-like protein 5
Method: promoter motif matches that lie in conserved elements or pass the FunTFBS conservation filter

Targets with a functional binding site (FunTFBS) (20):
LOC101489389, LOC101490623, LOC101492264, LOC101492710, LOC101493027, LOC101493974, LOC101495104, LOC101495599, LOC101496033, LOC101496441, LOC101498579, LOC101499007, LOC101499033, LOC101504978, LOC101505401, LOC101508209, LOC101513208, LOC105851070, LOC105852480, TRNAR-UCG

Targets with a motif in a conserved element (40):
LOC101512400, LOC101504405, LOC101500550, LOC105852402, LOC101493037, LOC101509310, LOC101488502, LOC101491399, LOC101503196, LOC101492633, LOC101502665, LOC101494409, LOC101509586, LOC101511699, LOC101490927, ndhE, LOC101515678, LOC101512769, LOC101510653, LOC101503471, LOC101509178, LOC101492987, ndhI, LOC101508591, LOC101489861,
LOC101502059, LOC101492395, LOC101491458, LOC101511166, LOC101507307, LOC101490461, LOC101504465, LOC101510779, LOC101511736, LOC101506977, LOC101501164, LOC101500668, LOC101502490, LOC101493787, LOC101512121
